L-threonine biosynthesis in Rickettsia asiatica

Class: Amino-acid biosynthesis. Proteins placed by automatic annotation (unreviewed entries).

Sub-pathway: L-threonine from L-aspartate
Step 1 of 5: aspartate kinase (EC 2.7.2.4). Genes: RAS_12580 (A0A510GDL4)
  L-aspartate + ATP = 4-phospho-L-aspartate + ADP [RHEA:23776]
Step 2 of 5: aspartate-semialdehyde dehydrogenase (EC 1.2.1.11). Genes: asd (RAS_08500, A0A510GJ01)
  L-aspartate 4-semialdehyde + phosphate + NADP(+) = 4-phospho-L-aspartate + NADPH + H(+) [RHEA:24284]
